# Cyanoamino acid metabolism - Vicia villosa (hairy vetch)
KEGG pathway vvo00460
Organism: Vicia villosa (hairy vetch) (Eukaryotes > Plants > Eudicots > Pea family)
Genes are placed on KEGG's reference pathway by orthology. The organism may not use every step.
Class: Metabolism > Metabolism of other amino acids

[Reactions]
- Formamide => Ammonia. Formamide + H2O <=> Formate + Ammonia (R00524, EC 3.5.1.49). Catalysed by formamidase: 131604321, 131638865.
- Hydrogen cyanide + L-Cysteine => 3-Cyano-L-alanine. L-Cysteine + Hydrogen cyanide <=> Hydrogen sulfide + 3-Cyano-L-alanine (R03524, EC 4.4.1.9). Catalysed by L-3-cyanoalanine synthase/ cysteine synthase: 131627843.
- 3-Cyano-L-alanine => L-Aspartate. 3-Cyano-L-alanine + 2 H2O <=> L-Aspartate + Ammonia (R00486, EC 3.5.5.4). Catalysed by beta-cyano-L-alanine hydratase/nitrilase: 131625996.
- L-Asparagine => L-Aspartate. L-Asparagine + H2O <=> L-Aspartate + Ammonia (R00485, EC 3.5.1.1). Catalysed by L-asparaginase / beta-aspartyl-peptidase: 131596494, 131596495, 131634672, 131634684, 131655304, 131655305.
- 3-Cyano-L-alanine => L-Asparagine. L-Asparagine <=> 3-Cyano-L-alanine + H2O (R01267, EC 3.5.5.4, 4.2.1.65). Catalysed by beta-cyano-L-alanine hydratase/nitrilase: 131625996.
- 3-Cyano-L-alanine => gamma-Glutamyl-beta-cyanoalanine. 3-Cyano-L-alanine + L-Glutamate <=> gamma-Glutamyl-beta-cyanoalanine + H2O (R03970, EC 2.3.2.2). Catalysed by gamma-glutamyltranspeptidase / glutathione hydrolase / leukotriene-C4 hydrolase: 131616955, 131616956, 131628238, 131661427.
- 3-Aminopropiononitrile => gamma-Glutamyl-beta-aminopropiononitrile. 3-Aminopropiononitrile + L-Glutamate <=> gamma-Glutamyl-beta-aminopropiononitrile + H2O (R03971, EC 2.3.2.2). Catalysed by gamma-glutamyltranspeptidase / glutathione hydrolase / leukotriene-C4 hydrolase: 131616955, 131616956, 131628238, 131661427.
- Dhurrin => (S)-4-Hydroxymandelonitrile. Dhurrin + H2O <=> (S)-4-Hydroxymandelonitrile + beta-D-Glucose (R10035, EC 3.2.1.21). Catalysed by beta-glucosidase: 131593220, 131601219, 131601220, 131601221, 131601222, 131601339, 131601342, 131601508, 131602037, 131602038, 131602039, 131602041, 131602438, 131602479, 131602480, 131605402, 131606172, 131606439, 131607068, 131607298, 131620749, 131620751, 131621854, 131621855, 131638775, 131643220, 131651720, 131653295, 131653296, 131653302; beta-glucosidase: 131594528, 131604207, 131604209, 131604343, 131604497, 131604502, 131604503, 131606272, 131606381, 131606492, 131606493, 131606495, 131609940, 131612257, 131614977, 131620190, 131620191, 131620258, 131622463, 131628922, 131630272, 131630434, 131636621, 131636622, 131636623, 131638620, 131639459, 131639460, 131640619, 131642468, 131658641, 131661712; beta-glucosidase: 131594410, 131595455, 131595457, 131598758, 131627124, 131631010, 131631011, 131642091, 131642092, 131647979, 131653645.
- Glycine <=> L-Serine. 5,10-Methylenetetrahydrofolate + Glycine + H2O <=> Tetrahydrofolate + L-Serine (R00945, EC 2.1.2.1). Catalysed by glycine hydroxymethyltransferase: 131607923, 131623235, 131631511, 131632806, 131639610, 131641314, 131644815, 131645157, 131645186, 131662029.
- Mandelonitrile => Hydrogen cyanide. Mandelonitrile <=> Hydrogen cyanide + Benzaldehyde (R01767, EC 4.1.2.10). Catalysed by (R)-mandelonitrile lyase: 131606069.
- Prunasin => Mandelonitrile. Prunasin + H2O <=> Mandelonitrile + D-Glucose (R02558, EC 3.2.1.21). Catalysed by beta-glucosidase: 131593220, 131601219, 131601220, 131601221, 131601222, 131601339, 131601342, 131601508, 131602037, 131602038, 131602039, 131602041, 131602438, 131602479, 131602480, 131605402, 131606172, 131606439, 131607068, 131607298, 131620749, 131620751, 131621854, 131621855, 131638775, 131643220, 131651720, 131653295, 131653296, 131653302; beta-glucosidase: 131594528, 131604207, 131604209, 131604343, 131604497, 131604502, 131604503, 131606272, 131606381, 131606492, 131606493, 131606495, 131609940, 131612257, 131614977, 131620190, 131620191, 131620258, 131622463, 131628922, 131630272, 131630434, 131636621, 131636622, 131636623, 131638620, 131639459, 131639460, 131640619, 131642468, 131658641, 131661712; beta-glucosidase: 131594410, 131595455, 131595457, 131598758, 131627124, 131631010, 131631011, 131642091, 131642092, 131647979, 131653645.
- Amygdalin => Prunasin. Prunasin + D-Glucose <=> Amygdalin + H2O (R02985, EC 3.2.1.21). Catalysed by beta-glucosidase: 131593220, 131601219, 131601220, 131601221, 131601222, 131601339, 131601342, 131601508, 131602037, 131602038, 131602039, 131602041, 131602438, 131602479, 131602480, 131605402, 131606172, 131606439, 131607068, 131607298, 131620749, 131620751, 131621854, 131621855, 131638775, 131643220, 131651720, 131653295, 131653296, 131653302; beta-glucosidase: 131594528, 131604207, 131604209, 131604343, 131604497, 131604502, 131604503, 131606272, 131606381, 131606492, 131606493, 131606495, 131609940, 131612257, 131614977, 131620190, 131620191, 131620258, 131622463, 131628922, 131630272, 131630434, 131636621, 131636622, 131636623, 131638620, 131639459, 131639460, 131640619, 131642468, 131658641, 131661712; beta-glucosidase: 131594410, 131595455, 131595457, 131598758, 131627124, 131631010, 131631011, 131642091, 131642092, 131647979, 131653645.
- Lotaustralin => (2R)-2-Hydroxy-2-methylbutanenitrile. Lotaustralin + H2O <=> (2R)-2-Hydroxy-2-methylbutanenitrile + beta-D-Glucose (R10039, EC 3.2.1.21). Catalysed by beta-glucosidase: 131593220, 131601219, 131601220, 131601221, 131601222, 131601339, 131601342, 131601508, 131602037, 131602038, 131602039, 131602041, 131602438, 131602479, 131602480, 131605402, 131606172, 131606439, 131607068, 131607298, 131620749, 131620751, 131621854, 131621855, 131638775, 131643220, 131651720, 131653295, 131653296, 131653302; beta-glucosidase: 131594528, 131604207, 131604209, 131604343, 131604497, 131604502, 131604503, 131606272, 131606381, 131606492, 131606493, 131606495, 131609940, 131612257, 131614977, 131620190, 131620191, 131620258, 131622463, 131628922, 131630272, 131630434, 131636621, 131636622, 131636623, 131638620, 131639459, 131639460, 131640619, 131642468, 131658641, 131661712; beta-glucosidase: 131594410, 131595455, 131595457, 131598758, 131627124, 131631010, 131631011, 131642091, 131642092, 131647979, 131653645.
- Linamarin => Acetone cyanohydrin. Linamarin + H2O <=> Acetone cyanohydrin + beta-D-Glucose (R10040, EC 3.2.1.21). Catalysed by beta-glucosidase: 131593220, 131601219, 131601220, 131601221, 131601222, 131601339, 131601342, 131601508, 131602037, 131602038, 131602039, 131602041, 131602438, 131602479, 131602480, 131605402, 131606172, 131606439, 131607068, 131607298, 131620749, 131620751, 131621854, 131621855, 131638775, 131643220, 131651720, 131653295, 131653296, 131653302; beta-glucosidase: 131594528, 131604207, 131604209, 131604343, 131604497, 131604502, 131604503, 131606272, 131606381, 131606492, 131606493, 131606495, 131609940, 131612257, 131614977, 131620190, 131620191, 131620258, 131622463, 131628922, 131630272, 131630434, 131636621, 131636622, 131636623, 131638620, 131639459, 131639460, 131640619, 131642468, 131658641, 131661712; beta-glucosidase: 131594410, 131595455, 131595457, 131598758, 131627124, 131631010, 131631011, 131642091, 131642092, 131647979, 131653645.
